# Acarbose and validamycin biosynthesis - Aromatoleum bremense
KEGG pathway abre00525
Organism: Aromatoleum bremense (Prokaryotes > Bacteria > Betaproteobacteria > Aromatoleum)
Derived from the reference map by orthology, which does not show that the pathway is active here.
Class: Metabolism > Biosynthesis of other secondary metabolites

## Reactions
- D-Glucose 1-phosphate => dTDP-glucose. dTTP + D-Glucose 1-phosphate <=> Diphosphate + dTDP-glucose (R02328, EC 2.7.7.24). Catalysed by glucose-1-phosphate thymidylyltransferase: rmlA (pbN1_14720).
- dTDP-glucose => dTDP-4-oxo-6-deoxy-D-glucose. dTDP-glucose <=> dTDP-4-oxo-6-deoxy-D-glucose + H2O (R06513, EC 4.2.1.46). Catalysed by dTDP-glucose 4,6-dehydratase: rmlB (pbN1_14730).
